Organism: Arabidopsis thaliana. Proteins placed by automatic annotation (unreviewed entries).

Other members. Genes: tt5 (Q7Y1X5)

Pathway: flavonoid biosynthesis (secondary metabolite biosynthesis) in Arabidopsis thaliana.
